One subsystem of AGORA2 Bacteroides uniformis ERR1022360, a genome-scale metabolic model of Bacteroides uniformis ERR1022360, version 2.01: 31 reactions and 18 genes.

- N-Acetyl-beta-D-mannosaminyl-1,4-N-acetyl-D- glucosaminyldiphosphoundecaprenol + 45 CDPglycerol <-> 45 CMP + 45 H+ + Prenol-45n teichoic acid in the cytosol. CDP-glycerol polyglycerophosphate glycerophosphotransferase, encoded by unknown gene and ERR1022360.contigs.RAST.CDS.559. MetaNetX MNXR28650.
- 45 D-alanine + 45 ATP + Prenol-45n teichoic acid -> 45 AMP + 45 H2O + 45 Diphosphate + Prenol-45n teichoic acid-alanine substituted in the cytosol. D-alanine-polyphosphoribitol ligase, encoded by unknown genes and ERR1022360.contigs.RAST.CDS.1927. MetaNetX MNXR28649.
- Acetyl-CoA + D-Glucosamine 1-phosphate -> N-Acetyl-D-glucosamine 1-phosphate + CoA + H+ in the cytosol. glucosamine-1-phosphate N-acetyltransferase (EC 2.3.1.157), no gene assigned. MetaNetX MNXR2417.
- ATP + Ammonium + Undecaprenyl-diphospho-N-acetylmuramoyl-(N-acetylglucosamine)-L-alanyl-D-glutamyl-L-lysyl-D-alanyl-D-alanine -> ADP + H+ + phosphate + Undecaprenyl-diphospho-N-acetylmuramoyl-(N-acetylglucosamine)-L-alanyl-D-glutaminyl-L-lysyl-D-alanyl-D-alanine in the cytosol. glutamine synthetase (uaaAgld) (EC 6.3.1.2), encoded by ERR1022360.contigs.RAST.CDS.1103. MetaNetX MNXR83019.
- D-Glucosamine 1-phosphate <-> D-Glucosamine 6-phosphate in the cytosol. phosphoglucosamine mutase (EC 5.4.2.10), encoded by ERR1022360.contigs.RAST.CDS.1200. MetaNetX MNXR4183.
- dTDP-4-dehydro-6-deoxy-alpha-D-glucose(2-) -> dTDP-4-dehydro-6-deoxy-L-mannose(2-) in the cytosol. DTDP-4-Dehydrorhamnose 3, 5-Epimerase (EC 5.1.3.13), encoded by ERR1022360.contigs.RAST.CDS.3093. MetaNetX MNXR74752.
- Myristoyllipoteichoic acid (n=24), linked, unsubstituted + 24 UDP-N-acetyl-alpha-D-glucosamine(2-) <-> 24 H+ + Myristoyllipoteichoic acid (n=24), linked, N-acetyl-D-glucosamine + 24 UDP in the cytosol. myristoyl-lipoteichoic acid synthesis (n=24), linked, N-acetylglucosamine substituted (EC 2.7.8.-), encoded by ERR1022360.contigs.RAST.CDS.3428 or ERR1022360.contigs.RAST.CDS.3329. MetaNetX MNXR67455.
- Palmitoyllipoteichoic acid (n=24), linked, unsubstituted + 24 UDP-N-acetyl-alpha-D-glucosamine(2-) <-> 24 H+ + Palmitoyllipoteichoic acid (n=24), linked, N-acetyl-D-glucosamine + 24 UDP in the cytosol. palmitoyl-lipoteichoic acid synthesis (n=24), linked, N-acetylglucosamine substituted (EC 2.7.8.-), encoded by ERR1022360.contigs.RAST.CDS.3428 or ERR1022360.contigs.RAST.CDS.3329. MetaNetX MNXR67454.
- Stearoyllipoteichoic acid (n=24), linked, unsubstituted + 24 UDP-N-acetyl-alpha-D-glucosamine(2-) <-> 24 H+ + Stearoyllipoteichoic acid (n=24), linked, N-acetyl-D-glucosamine + 24 UDP in the cytosol. stearoyl-lipoteichoic acid synthesis (n=24), linked, N-acetylglucosamine substituted (EC 2.7.8.-), encoded by ERR1022360.contigs.RAST.CDS.3428 or ERR1022360.contigs.RAST.CDS.3329. MetaNetX MNXR67456.
- Anteisopentadecanoyllipoteichoic acid (n=24), linked, unsubstituted + 24 UDP-N-acetyl-alpha-D-glucosamine(2-) <-> Anteisopentadecanoyllipoteichoic acid (n=24), linked, N-acetyl-D-glucosamine + 24 H+ + 24 UDP in the cytosol. anteisopentadecanoyl-lipoteichoic acid synthesis (n=24), linked, N-acetylglucosamine substituted (EC 2.7.8.-), encoded by ERR1022360.contigs.RAST.CDS.3428 or ERR1022360.contigs.RAST.CDS.3329. MetaNetX MNXR67461.
- Anteisoheptadecanoyllipoteichoic acid (n=24), linked, unsubstituted + 24 UDP-N-acetyl-alpha-D-glucosamine(2-) <-> Anteisoheptadecanoyllipoteichoic acid (n=24), linked, N-acetyl-D-glucosamine + 24 H+ + 24 UDP in the cytosol. anteisoheptadecanoyl-lipoteichoic acid synthesis (n=24), linked, N-acetylglucosamine substituted (EC 2.7.8.-), encoded by ERR1022360.contigs.RAST.CDS.3329 or ERR1022360.contigs.RAST.CDS.3428. MetaNetX MNXR67458.
- Isotetradecanoyllipoteichoic acid (n=24), linked, unsubstituted + 24 UDP-N-acetyl-alpha-D-glucosamine(2-) <-> 24 H+ + Isotetradecanoyllipoteichoic acid (n=24), linked, N-acetyl-D-glucosamine + 24 UDP in the cytosol. isotetradecanoyl-lipoteichoic acid synthesis (n=24), linked, N-acetylglucosamine substituted (EC 2.7.8.-), encoded by ERR1022360.contigs.RAST.CDS.3329 or ERR1022360.contigs.RAST.CDS.3428. MetaNetX MNXR67459.
- Isopentadecanoyllipoteichoic acid (n=24), linked, unsubstituted + 24 UDP-N-acetyl-alpha-D-glucosamine(2-) <-> 24 H+ + Isopentadecanoyllipoteichoic acid (n=24), linked, N-acetyl-D-glucosamine + 24 UDP in the cytosol. isopentadecanoyl-lipoteichoic acid synthesis (n=24), linked, N-acetylglucosamine substituted (EC 2.7.8.-), encoded by ERR1022360.contigs.RAST.CDS.3428 or ERR1022360.contigs.RAST.CDS.3329. MetaNetX MNXR67460.
- Isohexadecanoyllipoteichoic acid (n=24), linked, unsubstituted + 24 UDP-N-acetyl-alpha-D-glucosamine(2-) <-> 24 H+ + Isohexadecanoyllipoteichoic acid (n=24), linked, N-acetyl-D-glucosamine + 24 UDP in the cytosol. isohexadecanoyl-lipoteichoic acid synthesis (n=24), linked, N-acetylglucosamine substituted (EC 2.7.8.-), encoded by ERR1022360.contigs.RAST.CDS.3428 or ERR1022360.contigs.RAST.CDS.3329. MetaNetX MNXR67462.
- Isoheptadecanoyllipoteichoic acid (n=24), linked, unsubstituted + 24 UDP-N-acetyl-alpha-D-glucosamine(2-) <-> 24 H+ + Isoheptadecanoyllipoteichoic acid (n=24), linked, N-acetyl-D-glucosamine + 24 UDP in the cytosol. isoheptadecanoyl-lipoteichoic acid synthesis (n=24), linked, N-acetylglucosamine substituted (EC 2.7.8.-), encoded by ERR1022360.contigs.RAST.CDS.3428 or ERR1022360.contigs.RAST.CDS.3329. MetaNetX MNXR67457.
- 45 UDP-N-acetyl-D-galactosamine(2-) + 45 UDP-D-glucuronate <-> 45 H+ + teichuronic acid (GlcA + GalNac, 45 repeating unit) + 45 UDP + 45 UMP in the cytosol. teichuronic acid n=45 unlinked GalNAc-GlcA repeated, encoded by unknown genes and ERR1022360.contigs.RAST.CDS.3275 and unknown gene and ERR1022360.contigs.RAST.CDS.1335. MetaNetX MNXR67395.
- H+ + NADPH + UDP-N-acetyl-3-O-(1-carboxyvinyl)-D-glucosamine -> NADP+ + UDP-N-acetylmuramate in the cytosol. UDP-N-acetylenolpyruvoylglucosamine reductase (EC 1.1.1.158), encoded by ERR1022360.contigs.RAST.CDS.2770. MetaNetX MNXR55988.
- L-alanine + ATP + UDP-N-acetylmuramate -> ADP + H+ + phosphate + UDP-N-acetylmuramoyl-L-alanine in the cytosol. UDP-N-acetylmuramoyl-L-alanine synthetase (EC 6.3.2.8), encoded by ERR1022360.contigs.RAST.CDS.2504. MetaNetX MNXR55986.
- ATP + D-Glutamate + UDP-N-acetylmuramoyl-L-alanine -> ADP + H+ + phosphate + UDP-N-acetylmuramoyl-L-alanyl-D-glutamate in the cytosol. UDP-N-acetylmuramoyl-L-alanyl-D-glutamate synthetase (EC 6.3.2.9), encoded by ERR1022360.contigs.RAST.CDS.2507. MetaNetX MNXR5205.
- meso-2,6-Diaminoheptanedioate + ATP + UDP-N-acetylmuramoyl-L-alanyl-D-glutamate -> ADP + H+ + phosphate + UDP-N-acetylmuramoyl-L-alanyl-D-gamma-glutamyl-meso-2,6-diaminopimelate in the cytosol. UDP-N-acetylmuramoyl-L-alanyl-D-glutamyl-meso-2,6-diaminopimelate synthetase (EC 6.3.2.13), encoded by ERR1022360.contigs.RAST.CDS.2509. MetaNetX MNXR5186.
- D-Alanyl-D-alanine + ATP + UDP-N-acetylmuramoyl-L-alanyl-D-gamma-glutamyl-meso-2,6-diaminopimelate -> ADP + H+ + phosphate + UDP-N-acetylmuramoyl-L-alanyl-D-glutamyl-meso-2,6-diaminopimeloyl-D-alanyl-D-alanine in the cytosol. UDP-N-acetylmuramoyl-L-alanyl-D-glutamyl-meso-2,6-diaminopimeloyl-D-alanyl-D-alanine synthetase (EC 6.3.2.15), no gene assigned. MetaNetX MNXR5251.
- Undecaprenyl phosphate + UDP-N-acetylmuramoyl-L-alanyl-D-glutamyl-meso-2,6-diaminopimeloyl-D-alanyl-D-alanine -> Undecaprenyl-diphospho-N-acetylmuramoyl-L-alanyl-D-glutamyl-meso-2,6-diaminopimeloyl-D-alanyl-D-alanine + UMP in the cytosol. phospho-N-acetylmuramoyl-pentapeptide-transferase (meso-2,6-diaminopimelate) (EC 2.7.8.13), encoded by ERR1022360.contigs.RAST.CDS.2508. MetaNetX MNXR4101.
- UDP-N-acetyl-alpha-D-glucosamine(2-) + Undecaprenyl-diphospho-N-acetylmuramoyl-L-alanyl-D-glutamyl-meso-2,6-diaminopimeloyl-D-alanyl-D-alanine -> H+ + Undecaprenyl-diphospho-N-acetylmuramoyl-(N-acetylglucosamine)-L-ala-D-glu-meso-2,6-diaminopimeloyl-D-ala-D-ala + UDP in the cytosol. UDP-N-acetylglucosamine-N-acetylmuramyl-(pentapeptide)pyrophosphoryl-undecaprenol N-acetylglucosamine transferase (EC 2.4.1.227), encoded by ERR1022360.contigs.RAST.CDS.2505. MetaNetX MNXR55985.
- ATP + Ammonium + Undecaprenyl-diphospho-N-acetylmuramoyl-(N-acetylglucosamine)-L-ala-D-glu-meso-2,6-diaminopimeloyl-D-ala-D-ala -> ADP + H+ + phosphate + Undecaprenyl-diphospho-N-acetylmuramoyl-(N-acetylglucosamine)-L-alanyl-D-glutaminyl-meso-2,6-diaminopimeloyl-D-alanyl-D-alanine in the cytosol. glutamine synthetase (uaagmda) (EC 6.3.1.2), encoded by ERR1022360.contigs.RAST.CDS.1103. MetaNetX MNXR83021.
- Peptidoglycan polymer (n-1 subunits) + H+ + Undecaprenyl-diphospho-N-acetylmuramoyl-(N-acetylglucosamine)-L-ala-D-glu-meso-2,6-diaminopimeloyl-D-ala-D-ala -> Peptidoglycan polymer (n subunits) + CO2 + Undecaprenyl diphosphate in the cytosol. Peptidoglycan subunit synthesis, no gene assigned. MetaNetX MNXR67415.
- H2O + Undecaprenyl diphosphate -> H+ + phosphate + Undecaprenyl phosphate in the cytosol. undecaprenyl-diphosphatase (EC 3.6.1.27), encoded by ERR1022360.contigs.RAST.CDS.484. MetaNetX MNXR55989.
- UDP-N-acetyl-alpha-D-glucosamine(2-) + Undecaprenyl phosphate -> UMP + Undecaprenyl diphospho N-acetyl-glucosamine in the cytosol. UDP-N-acetylglucosamine:undecaprenylphosphate N-acetylglucosamine -1-phosphate transferase (EC 2.7.8.33), encoded by ERR1022360.contigs.RAST.CDS.3329 or ERR1022360.contigs.RAST.CDS.3428. MetaNetX MNXR81467.
- UDP-N-acetylmuramoyl-L-alanyl-gamma-D-glutamyl-L-lysyl-D-alanyl-D-alanine + Undecaprenyl phosphate -> Undecaprenyl-diphospho-N-acetylmuramoyl-L-alanyl-gamma-D-glutamyl-L-lysyl-D-alanyl-D-alanine + UMP in the cytosol. phospho-N-acetylmuramoyl-pentapeptide-transferase (gamma-glutamate) (EC 2.7.8.13), encoded by ERR1022360.contigs.RAST.CDS.2508. MetaNetX MNXR55822.
- Undecaprenyl-diphospho-N-acetylmuramoyl-L-alanyl-gamma-D-glutamyl-L-lysyl-D-alanyl-D-alanine + UDP-N-acetyl-alpha-D-glucosamine(2-) -> H+ + Undecaprenyl-diphospho-N-acetylmuramoyl-(N-acetylglucosamine)-L-alanyl-gamma-D-glutamyl-L-lysyl-D-alanyl-D-alanine + UDP in the cytosol. UDP-N-acetylglucosamine-N-acetylmuramyl-(pentapeptide)pyrophosphoryl-undecaprenol N-acetylglucosamine transferase (EC 2.4.1.227), encoded by ERR1022360.contigs.RAST.CDS.2505. MetaNetX MNXR55984.
- ATP + Ammonium + Undecaprenyl-diphospho-N-acetylmuramoyl-(N-acetylglucosamine)-L-alanyl-gamma-D-glutamyl-L-lysyl-D-alanyl-D-alanine -> ADP + H+ + phosphate + Undecaprenyl-diphospho-N-acetylmuramoyl-(N-acetylglucosamine)-L-alanyl-D-isoglutaminyl-L-lysyl-D-alanyl-D-alanine in the cytosol. glutamine synthetase (uaaGgla) (EC 6.3.1.2), encoded by ERR1022360.contigs.RAST.CDS.1103. MetaNetX MNXR83020.
- Farnesyl diphosphate + 8 Isopentenyl diphosphate -> 8 Diphosphate + Undecaprenyl diphosphate in the cytosol. Undecaprenyl diphosphate synthase (EC 2.5.1.31), encoded by ERR1022360.contigs.RAST.CDS.684 or ERR1022360.contigs.RAST.CDS.2198. MetaNetX MNXR55990.

Genes: ERR1022360.contigs.RAST.CDS.3329, ERR1022360.contigs.RAST.CDS.3428, ERR1022360.contigs.RAST.CDS.1927, ERR1022360.contigs.RAST.CDS.559, ERR1022360.contigs.RAST.CDS.1103, ERR1022360.contigs.RAST.CDS.2508, ERR1022360.contigs.RAST.CDS.1200, ERR1022360.contigs.RAST.CDS.3093, ERR1022360.contigs.RAST.CDS.3275, ERR1022360.contigs.RAST.CDS.1335, ERR1022360.contigs.RAST.CDS.2509, ERR1022360.contigs.RAST.CDS.2505, ERR1022360.contigs.RAST.CDS.2507, ERR1022360.contigs.RAST.CDS.2504, ERR1022360.contigs.RAST.CDS.2770, ERR1022360.contigs.RAST.CDS.484, ERR1022360.contigs.RAST.CDS.684, ERR1022360.contigs.RAST.CDS.2198

Subsystem: Cell wall biosynthesis